AGORA2 Bifidobacterium longum ERR2221141: Pyrimidine synthesis
Organism: Bifidobacterium longum ERR2221141
9 reactions and 17 genes.

reaction | equation | compartment | EC | gene rule | PMID
CBPS: Carbamoyl-Phosphate Synthase (Glutamine-Hydrolysing) | 2 ATP + L-glutamine + Water + Bicarbonate → 2 ADP + Carbamoyl phosphate + L-glutamate + 2 proton + hydrogenphosphate | cytosol | 6.3.5.5 | ERR2221141.contigs.RAST.CDS.859 and ERR2221141.contigs.RAST.CDS.858 | -
ASPCT: aspartate carbamoyltransferase | L-aspartate + Carbamoyl phosphate → N-Carbamoyl-L-aspartate + proton + hydrogenphosphate | cytosol | 2.1.3.2 | ERR2221141.contigs.RAST.CDS.1116 or ERR2221141.contigs.RAST.CDS.1115 | -
DHORTS: Dihydroorotase | (S)-dihydroorotate + Water ⇌ N-Carbamoyl-L-aspartate + proton | cytosol | 3.5.2.3 | ERR2221141.contigs.RAST.CDS.1114 | -
CTPS2: CTP Synthase (Glutamine) | ATP + L-glutamine + Water + UTP → ADP + CTP + L-glutamate + 2 proton + hydrogenphosphate | cytosol | 6.3.4.2 | ERR2221141.contigs.RAST.CDS.1209 | -
DHORD2: dihydoorotic acid dehydrogenase (quinone8) | (S)-dihydroorotate + Ubiquinone-8 → Orotate + Ubiquinol-8 | cytosol | 1.3.5.2 | (ERR2221141.contigs.RAST.CDS.1111 and ERR2221141.contigs.RAST.CDS.1112) or (ERR2221141.contigs.RAST.CDS.1795 or ERR2221141.contigs.RAST.CDS.69) | -
OROTPT: Orotidine-5-phosphate pyrophosphate phosphoribosyltransferase | Orotate + 5-Phospho-alpha-D-ribose 1-diphosphate → Orotidine 5-phosphate + Diphosphate | cytosol | 2.4.2.10 | ERR2221141.contigs.RAST.CDS.1110 | -
OMPDC: Orotidine-5-Phosphate Decarboxylase | proton + Orotidine 5-phosphate → Carbon dioxide + UMP | cytosol | 4.1.1.23 | ERR2221141.contigs.RAST.CDS.857 or ERR2221141.contigs.RAST.CDS.1113 | -
DHORD5: dihydroorotic acid (menaquinone-8) | (S)-dihydroorotate + Menaquinone 8 → Menaquinol 8 + Orotate | cytosol | 1.3.5.2 | (ERR2221141.contigs.RAST.CDS.1112 and ERR2221141.contigs.RAST.CDS.1111) or (ERR2221141.contigs.RAST.CDS.69 or ERR2221141.contigs.RAST.CDS.1795) | -
YUMPS: yUMP synthetase | alpha-D-Ribose 5-phosphate + uracil ⇌ Water + Pseudouridine 5-phosphate | cytosol | 4.2.1.70 | (ERR2221141.contigs.RAST.CDS.295 and ERR2221141.contigs.RAST.CDS.306) or unknown genes and ERR2221141.contigs.RAST.CDS.1032 and unknown gene and ERR2221141.contigs.RAST.CDS.799) | -

Genes: ERR2221141.contigs.RAST.CDS.1116, ERR2221141.contigs.RAST.CDS.1115, ERR2221141.contigs.RAST.CDS.859, ERR2221141.contigs.RAST.CDS.858, ERR2221141.contigs.RAST.CDS.1209, ERR2221141.contigs.RAST.CDS.1111, ERR2221141.contigs.RAST.CDS.1112, ERR2221141.contigs.RAST.CDS.1795, ERR2221141.contigs.RAST.CDS.69, ERR2221141.contigs.RAST.CDS.1114, ERR2221141.contigs.RAST.CDS.857, ERR2221141.contigs.RAST.CDS.1113, ERR2221141.contigs.RAST.CDS.1110, ERR2221141.contigs.RAST.CDS.295, ERR2221141.contigs.RAST.CDS.306, ERR2221141.contigs.RAST.CDS.1032, ERR2221141.contigs.RAST.CDS.799